One subsystem of PanModelwithfullOG (Yeast-Species-GEMs, pan), a genome-scale metabolic model of Saccharomyces cerevisiae S288C: 33 reactions and 84 genes (part 2 of 2).

- S(8)-aminomethyldihydrolipoylprotein + THF => 5,10-methylenetetrahydrofolate + ammonium + dihydrolipoylprotein in the mitochondrion. glycine-cleavage complex (lipoylprotein) (EC 1.4.4.2, 1.8.1.4, 2.1.2.10), encoded by (GCV3 [YAL044C] and GCV1 [YDR019C] and LPD1 [YFL018C] and Hanseniaspora_vinae@Seq_2950) or (GCV3 [YAL044C] and GCV1 [YDR019C] and LPD1 [YFL018C] and Lachancea_waltii@Seq_272) or (GCV3 [YAL044C] and GCV1 [YDR019C] and LPD1 [YFL018C] and GCV2 [YMR189W]) or (GCV3 [YAL044C] and GCV1 [YDR019C] and LPD1 [YFL018C] and yHAB155_Kazachstania_spencerorum@Seq_3771) or (GCV3 [YAL044C] and GCV1 [YDR019C] and yHMPu5000034631_Martiniozyma_abiesophila@Seq_9182 and Hanseniaspora_vinae@Seq_2950) or (GCV3 [YAL044C] and GCV1 [YDR019C] and yHMPu5000034631_Martiniozyma_abiesophila@Seq_9182 and Lachancea_waltii@Seq_272) or (GCV3 [YAL044C] and GCV1 [YDR019C] and yHMPu5000034631_Martiniozyma_abiesophila@Seq_9182 and GCV2 [YMR189W]) or (GCV3 [YAL044C] and GCV1 [YDR019C] and yHMPu5000034631_Martiniozyma_abiesophila@Seq_9182 and yHAB155_Kazachstania_spencerorum@Seq_3771) or (GCV3 [YAL044C] and GCV1 [YDR019C] and yHMPu5000034952_Citeromyces_siamensis@Seq_5925 and Hanseniaspora_vinae@Seq_2950) or (GCV3 [YAL044C] and GCV1 [YDR019C] and yHMPu5000034952_Citeromyces_siamensis@Seq_5925 and Lachancea_waltii@Seq_272) or (GCV3 [YAL044C] and GCV1 [YDR019C] and yHMPu5000034952_Citeromyces_siamensis@Seq_5925 and GCV2 [YMR189W]) or (GCV3 [YAL044C] and GCV1 [YDR019C] and yHMPu5000034952_Citeromyces_siamensis@Seq_5925 and yHAB155_Kazachstania_spencerorum@Seq_3771).
- dihydrolipoylprotein + NAD => H+ + lipoylprotein + NADH in the mitochondrion. glycine-cleavage complex (lipoylprotein) (EC 1.4.4.2, 1.8.1.4, 2.1.2.10), encoded by (GCV3 [YAL044C] and GCV1 [YDR019C] and LPD1 [YFL018C] and Hanseniaspora_vinae@Seq_2950) or (GCV3 [YAL044C] and GCV1 [YDR019C] and LPD1 [YFL018C] and Lachancea_waltii@Seq_272) or (GCV3 [YAL044C] and GCV1 [YDR019C] and LPD1 [YFL018C] and GCV2 [YMR189W]) or (GCV3 [YAL044C] and GCV1 [YDR019C] and LPD1 [YFL018C] and yHAB155_Kazachstania_spencerorum@Seq_3771) or (GCV3 [YAL044C] and GCV1 [YDR019C] and yHMPu5000034631_Martiniozyma_abiesophila@Seq_9182 and Hanseniaspora_vinae@Seq_2950) or (GCV3 [YAL044C] and GCV1 [YDR019C] and yHMPu5000034631_Martiniozyma_abiesophila@Seq_9182 and Lachancea_waltii@Seq_272) or (GCV3 [YAL044C] and GCV1 [YDR019C] and yHMPu5000034631_Martiniozyma_abiesophila@Seq_9182 and GCV2 [YMR189W]) or (GCV3 [YAL044C] and GCV1 [YDR019C] and yHMPu5000034631_Martiniozyma_abiesophila@Seq_9182 and yHAB155_Kazachstania_spencerorum@Seq_3771) or (GCV3 [YAL044C] and GCV1 [YDR019C] and yHMPu5000034952_Citeromyces_siamensis@Seq_5925 and Hanseniaspora_vinae@Seq_2950) or (GCV3 [YAL044C] and GCV1 [YDR019C] and yHMPu5000034952_Citeromyces_siamensis@Seq_5925 and Lachancea_waltii@Seq_272) or (GCV3 [YAL044C] and GCV1 [YDR019C] and yHMPu5000034952_Citeromyces_siamensis@Seq_5925 and GCV2 [YMR189W]) or (GCV3 [YAL044C] and GCV1 [YDR019C] and yHMPu5000034952_Citeromyces_siamensis@Seq_5925 and yHAB155_Kazachstania_spencerorum@Seq_3771). KEGG R03815; MetaNetX MNXR100069.
- (S)-malate + NAD <=> H+ + NADH + oxaloacetate in the mitochondrion. malate dehydrogenase (EC 1.1.1.37), encoded by MDH1 [YKL085W] or yHAB159_Kazachstania_solicola@Seq_2205. KEGG R00342; MetaNetX MNXR101439.
- H2O + oxaloacetate + propionyl-CoA => 2-methylcitrate + CoA + H+ in the mitochondrion. 2-methylcitrate synthase (EC 2.3.3.1), encoded by CIT3 [YPR001W]. KEGG R00931; MetaNetX MNXR101417.
- acetyl-CoA + H2O + oxaloacetate => citrate + CoA + H+ in the mitochondrion. citrate synthase (EC 2.3.3.1), encoded by Metschnikowia_cerradonensis@Seq_2958 or Metschnikowia_hamakuensis@Seq_3877 or Metschnikowia_hamakuensis@Seq_490 or CIT1 [YNR001C] or CIT3 [YPR001W] or yHAB155_Kazachstania_spencerorum@Seq_6211 or yHMPu5000034950_Citeromyces_hawaiiensis@Seq_164 or yHMPu5000034950_Citeromyces_hawaiiensis@Seq_5607 or yHMPu5000034952_Citeromyces_siamensis@Seq_10079. MetaNetX MNXR96920.
- citrate <=> cis-aconitate + H2O in the mitochondrion. citrate to cis-aconitate(3-) (EC 4.2.1.3), encoded by Metschnikowia_arizonensis@Seq_254 or Metschnikowia_lockheadii@Seq_3653 or ACO2 [YJL200C] or yHAB155_Kazachstania_spencerorum@Seq_2824 or yHAB155_Kazachstania_spencerorum@Seq_2874 or yHMPu5000034655_Botryozyma_nematodophila@Seq_7088 or yHMPu5000034655_Botryozyma_nematodophila@Seq_7130 or yHMPu5000034673_Blastobotrys_nivea@Seq_7588 or yHMPu5000034918_Nakazawaea_holstii@Seq_1659 or yHMPu5000034918_Nakazawaea_holstii@Seq_1852 or yHMPu5000034918_Nakazawaea_holstii@Seq_4004 or yHMPu5000034918_Nakazawaea_holstii@Seq_4259 or yHMPu5000034950_Citeromyces_hawaiiensis@Seq_1684 or yHMPu5000034952_Citeromyces_siamensis@Seq_2436 or yHMPu5000034952_Citeromyces_siamensis@Seq_5426 or yHMPu5000035672_Phaffomyces_thermotolerans@Seq_5085 or yHMPu5000035675_Kregervanrija_fluxuum@Seq_3702. KEGG R01325; MetaNetX MNXR95386.
- cis-aconitate + H2O <=> isocitrate in the mitochondrion. cis-aconitate(3-) to isocitrate (EC 4.2.1.3), encoded by Metschnikowia_arizonensis@Seq_254 or Metschnikowia_lockheadii@Seq_3653 or ACO2 [YJL200C] or yHAB155_Kazachstania_spencerorum@Seq_2824 or yHAB155_Kazachstania_spencerorum@Seq_2874 or yHMPu5000034655_Botryozyma_nematodophila@Seq_7088 or yHMPu5000034655_Botryozyma_nematodophila@Seq_7130 or yHMPu5000034673_Blastobotrys_nivea@Seq_7588 or yHMPu5000034918_Nakazawaea_holstii@Seq_1659 or yHMPu5000034918_Nakazawaea_holstii@Seq_1852 or yHMPu5000034918_Nakazawaea_holstii@Seq_4004 or yHMPu5000034918_Nakazawaea_holstii@Seq_4259 or yHMPu5000034950_Citeromyces_hawaiiensis@Seq_1684 or yHMPu5000034952_Citeromyces_siamensis@Seq_2436 or yHMPu5000034952_Citeromyces_siamensis@Seq_5426 or yHMPu5000035672_Phaffomyces_thermotolerans@Seq_5085 or yHMPu5000035675_Kregervanrija_fluxuum@Seq_3702. KEGG R01900; MetaNetX MNXR95387.
- acetyl-CoA + glyoxylate + H2O => (S)-malate + CoA + H+ in the peroxisome. malate synthase (EC 2.3.3.9), encoded by MLS1 [YNL117W] or yHAB155_Kazachstania_spencerorum@Seq_1871 or yHAB155_Kazachstania_spencerorum@Seq_5854 or yHAB158_Kazachstania_viticola@Seq_1009. KEGG R00472; MetaNetX MNXR101347.
- (S)-malate + NAD <=> H+ + NADH + oxaloacetate in the peroxisome. malate dehydrogenase, peroxisomal (EC 1.1.1.37), encoded by MDH3 [YDL078C]. KEGG R00342; MetaNetX MNXR101439.
- acetyl-CoA + H2O + oxaloacetate => citrate + CoA + H+ in the peroxisome. citrate synthase, peroxisomal (EC 2.3.3.16), encoded by Metschnikowia_cerradonensis@Seq_2958 or Metschnikowia_hamakuensis@Seq_3877 or Metschnikowia_hamakuensis@Seq_490 or CIT1 [YNR001C] or yHAB155_Kazachstania_spencerorum@Seq_6211 or yHMPu5000034950_Citeromyces_hawaiiensis@Seq_164 or yHMPu5000034950_Citeromyces_hawaiiensis@Seq_5607 or yHMPu5000034952_Citeromyces_siamensis@Seq_10079. MetaNetX MNXR96920.
- (2S,3R)-3-hydroxybutane-1,2,3-tricarboxylic acid => pyruvate + succinate in the mitochondrion. methylisocitrate lyase (EC 4.1.3.30), encoded by ICL2 [YPR006C]. KEGG R00409; MetaNetX MNXR101415.
- CoA + NAD + pyruvate => acetyl-CoA + CO2 + NADH in the mitochondrion. pyruvate dehydrogenase (EC 1.2.4.1, 1.8.1.4, 2.3.1.12), encoded by (PDB1 [YBR221C] and Metschnikowia_hamakuensis@Seq_5752 and LPD1 [YFL018C] and PDX1 [YGR193C] and Saccharomycopsis_malanga@Seq_1991) or (PDB1 [YBR221C] and Metschnikowia_hamakuensis@Seq_5752 and LPD1 [YFL018C] and PDX1 [YGR193C] and LAT1 [YNL071W]) or (PDB1 [YBR221C] and Metschnikowia_hamakuensis@Seq_5752 and LPD1 [YFL018C] and PDX1 [YGR193C] and yHMPu5000034952_Citeromyces_siamensis@Seq_160) or (PDB1 [YBR221C] and Metschnikowia_hamakuensis@Seq_5752 and yHMPu5000034631_Martiniozyma_abiesophila@Seq_9182 and PDX1 [YGR193C] and Saccharomycopsis_malanga@Seq_1991) or (PDB1 [YBR221C] and Metschnikowia_hamakuensis@Seq_5752 and yHMPu5000034631_Martiniozyma_abiesophila@Seq_9182 and PDX1 [YGR193C] and LAT1 [YNL071W]) or (PDB1 [YBR221C] and Metschnikowia_hamakuensis@Seq_5752 and yHMPu5000034631_Martiniozyma_abiesophila@Seq_9182 and PDX1 [YGR193C] and yHMPu5000034952_Citeromyces_siamensis@Seq_160) or (PDB1 [YBR221C] and Metschnikowia_hamakuensis@Seq_5752 and yHMPu5000034952_Citeromyces_siamensis@Seq_5925 and PDX1 [YGR193C] and Saccharomycopsis_malanga@Seq_1991) or (PDB1 [YBR221C] and Metschnikowia_hamakuensis@Seq_5752 and yHMPu5000034952_Citeromyces_siamensis@Seq_5925 and PDX1 [YGR193C] and LAT1 [YNL071W]) or (PDB1 [YBR221C] and Metschnikowia_hamakuensis@Seq_5752 and yHMPu5000034952_Citeromyces_siamensis@Seq_5925 and PDX1 [YGR193C] and yHMPu5000034952_Citeromyces_siamensis@Seq_160) or (PDB1 [YBR221C] and Metschnikowia_hamakuensis@Seq_661 and LPD1 [YFL018C] and PDX1 [YGR193C] and Saccharomycopsis_malanga@Seq_1991) or (PDB1 [YBR221C] and Metschnikowia_hamakuensis@Seq_661 and LPD1 [YFL018C] and PDX1 [YGR193C] and LAT1 [YNL071W]) or (PDB1 [YBR221C] and Metschnikowia_hamakuensis@Seq_661 and LPD1 [YFL018C] and PDX1 [YGR193C] and yHMPu5000034952_Citeromyces_siamensis@Seq_160) or (PDB1 [YBR221C] and Metschnikowia_hamakuensis@Seq_661 and yHMPu5000034631_Martiniozyma_abiesophila@Seq_9182 and PDX1 [YGR193C] and Saccharomycopsis_malanga@Seq_1991) or (PDB1 [YBR221C] and Metschnikowia_hamakuensis@Seq_661 and yHMPu5000034631_Martiniozyma_abiesophila@Seq_9182 and PDX1 [YGR193C] and LAT1 [YNL071W]) or (PDB1 [YBR221C] and Metschnikowia_hamakuensis@Seq_661 and yHMPu5000034631_Martiniozyma_abiesophila@Seq_9182 and PDX1 [YGR193C] and yHMPu5000034952_Citeromyces_siamensis@Seq_160) or (PDB1 [YBR221C] and Metschnikowia_hamakuensis@Seq_661 and yHMPu5000034952_Citeromyces_siamensis@Seq_5925 and PDX1 [YGR193C] and Saccharomycopsis_malanga@Seq_1991) or (PDB1 [YBR221C] and Metschnikowia_hamakuensis@Seq_661 and yHMPu5000034952_Citeromyces_siamensis@Seq_5925 and PDX1 [YGR193C] and LAT1 [YNL071W]) or (PDB1 [YBR221C] and Metschnikowia_hamakuensis@Seq_661 and yHMPu5000034952_Citeromyces_siamensis@Seq_5925 and PDX1 [YGR193C] and yHMPu5000034952_Citeromyces_siamensis@Seq_160) or (PDB1 [YBR221C] and PDA1 [YER178W] and LPD1 [YFL018C] and PDX1 [YGR193C] and Saccharomycopsis_malanga@Seq_1991) or (PDB1 [YBR221C] and PDA1 [YER178W] and LPD1 [YFL018C] and PDX1 [YGR193C] and LAT1 [YNL071W]) or (PDB1 [YBR221C] and PDA1 [YER178W] and LPD1 [YFL018C] and PDX1 [YGR193C] and yHMPu5000034952_Citeromyces_siamensis@Seq_160) or (PDB1 [YBR221C] and PDA1 [YER178W] and yHMPu5000034631_Martiniozyma_abiesophila@Seq_9182 and PDX1 [YGR193C] and Saccharomycopsis_malanga@Seq_1991) or (PDB1 [YBR221C] and PDA1 [YER178W] and yHMPu5000034631_Martiniozyma_abiesophila@Seq_9182 and PDX1 [YGR193C] and LAT1 [YNL071W]) or (PDB1 [YBR221C] and PDA1 [YER178W] and yHMPu5000034631_Martiniozyma_abiesophila@Seq_9182 and PDX1 [YGR193C] and yHMPu5000034952_Citeromyces_siamensis@Seq_160) or (PDB1 [YBR221C] and PDA1 [YER178W] and yHMPu5000034952_Citeromyces_siamensis@Seq_5925 and PDX1 [YGR193C] and Saccharomycopsis_malanga@Seq_1991) or (PDB1 [YBR221C] and PDA1 [YER178W] and yHMPu5000034952_Citeromyces_siamensis@Seq_5925 and PDX1 [YGR193C] and LAT1 [YNL071W]) or (PDB1 [YBR221C] and PDA1 [YER178W] and yHMPu5000034952_Citeromyces_siamensis@Seq_5925 and PDX1 [YGR193C] and yHMPu5000034952_Citeromyces_siamensis@Seq_160) or (yHMPu5000034952_Citeromyces_siamensis@Seq_4503 and Metschnikowia_hamakuensis@Seq_5752 and LPD1 [YFL018C] and PDX1 [YGR193C] and Saccharomycopsis_malanga@Seq_1991) or (yHMPu5000034952_Citeromyces_siamensis@Seq_4503 and Metschnikowia_hamakuensis@Seq_5752 and LPD1 [YFL018C] and PDX1 [YGR193C] and LAT1 [YNL071W]) or (yHMPu5000034952_Citeromyces_siamensis@Seq_4503 and Metschnikowia_hamakuensis@Seq_5752 and LPD1 [YFL018C] and PDX1 [YGR193C] and yHMPu5000034952_Citeromyces_siamensis@Seq_160) or (yHMPu5000034952_Citeromyces_siamensis@Seq_4503 and Metschnikowia_hamakuensis@Seq_5752 and yHMPu5000034631_Martiniozyma_abiesophila@Seq_9182 and PDX1 [YGR193C] and Saccharomycopsis_malanga@Seq_1991) or (yHMPu5000034952_Citeromyces_siamensis@Seq_4503 and Metschnikowia_hamakuensis@Seq_5752 and yHMPu5000034631_Martiniozyma_abiesophila@Seq_9182 and PDX1 [YGR193C] and LAT1 [YNL071W]) or (yHMPu5000034952_Citeromyces_siamensis@Seq_4503 and Metschnikowia_hamakuensis@Seq_5752 and yHMPu5000034631_Martiniozyma_abiesophila@Seq_9182 and PDX1 [YGR193C] and yHMPu5000034952_Citeromyces_siamensis@Seq_160) or (yHMPu5000034952_Citeromyces_siamensis@Seq_4503 and Metschnikowia_hamakuensis@Seq_5752 and yHMPu5000034952_Citeromyces_siamensis@Seq_5925 and PDX1 [YGR193C] and Saccharomycopsis_malanga@Seq_1991) or (yHMPu5000034952_Citeromyces_siamensis@Seq_4503 and Metschnikowia_hamakuensis@Seq_5752 and yHMPu5000034952_Citeromyces_siamensis@Seq_5925 and PDX1 [YGR193C] and LAT1 [YNL071W]) or (yHMPu5000034952_Citeromyces_siamensis@Seq_4503 and Metschnikowia_hamakuensis@Seq_5752 and yHMPu5000034952_Citeromyces_siamensis@Seq_5925 and PDX1 [YGR193C] and yHMPu5000034952_Citeromyces_siamensis@Seq_160) or (yHMPu5000034952_Citeromyces_siamensis@Seq_4503 and Metschnikowia_hamakuensis@Seq_661 and LPD1 [YFL018C] and PDX1 [YGR193C] and Saccharomycopsis_malanga@Seq_1991) or (yHMPu5000034952_Citeromyces_siamensis@Seq_4503 and Metschnikowia_hamakuensis@Seq_661 and LPD1 [YFL018C] and PDX1 [YGR193C] and LAT1 [YNL071W]) or (yHMPu5000034952_Citeromyces_siamensis@Seq_4503 and Metschnikowia_hamakuensis@Seq_661 and LPD1 [YFL018C] and PDX1 [YGR193C] and yHMPu5000034952_Citeromyces_siamensis@Seq_160) or (yHMPu5000034952_Citeromyces_siamensis@Seq_4503 and Metschnikowia_hamakuensis@Seq_661 and yHMPu5000034631_Martiniozyma_abiesophila@Seq_9182 and PDX1 [YGR193C] and Saccharomycopsis_malanga@Seq_1991) or (yHMPu5000034952_Citeromyces_siamensis@Seq_4503 and Metschnikowia_hamakuensis@Seq_661 and yHMPu5000034631_Martiniozyma_abiesophila@Seq_9182 and PDX1 [YGR193C] and LAT1 [YNL071W]) or (yHMPu5000034952_Citeromyces_siamensis@Seq_4503 and Metschnikowia_hamakuensis@Seq_661 and yHMPu5000034631_Martiniozyma_abiesophila@Seq_9182 and PDX1 [YGR193C] and yHMPu5000034952_Citeromyces_siamensis@Seq_160) or (yHMPu5000034952_Citeromyces_siamensis@Seq_4503 and Metschnikowia_hamakuensis@Seq_661 and yHMPu5000034952_Citeromyces_siamensis@Seq_5925 and PDX1 [YGR193C] and Saccharomycopsis_malanga@Seq_1991) or (yHMPu5000034952_Citeromyces_siamensis@Seq_4503 and Metschnikowia_hamakuensis@Seq_661 and yHMPu5000034952_Citeromyces_siamensis@Seq_5925 and PDX1 [YGR193C] and LAT1 [YNL071W]) or (yHMPu5000034952_Citeromyces_siamensis@Seq_4503 and Metschnikowia_hamakuensis@Seq_661 and yHMPu5000034952_Citeromyces_siamensis@Seq_5925 and PDX1 [YGR193C] and yHMPu5000034952_Citeromyces_siamensis@Seq_160) or (yHMPu5000034952_Citeromyces_siamensis@Seq_4503 and PDA1 [YER178W] and LPD1 [YFL018C] and PDX1 [YGR193C] and Saccharomycopsis_malanga@Seq_1991) or (yHMPu5000034952_Citeromyces_siamensis@Seq_4503 and PDA1 [YER178W] and LPD1 [YFL018C] and PDX1 [YGR193C] and LAT1 [YNL071W]) or (yHMPu5000034952_Citeromyces_siamensis@Seq_4503 and PDA1 [YER178W] and LPD1 [YFL018C] and PDX1 [YGR193C] and yHMPu5000034952_Citeromyces_siamensis@Seq_160) or (yHMPu5000034952_Citeromyces_siamensis@Seq_4503 and PDA1 [YER178W] and yHMPu5000034631_Martiniozyma_abiesophila@Seq_9182 and PDX1 [YGR193C] and Saccharomycopsis_malanga@Seq_1991) or (yHMPu5000034952_Citeromyces_siamensis@Seq_4503 and PDA1 [YER178W] and yHMPu5000034631_Martiniozyma_abiesophila@Seq_9182 and PDX1 [YGR193C] and LAT1 [YNL071W]) or (yHMPu5000034952_Citeromyces_siamensis@Seq_4503 and PDA1 [YER178W] and yHMPu5000034631_Martiniozyma_abiesophila@Seq_9182 and PDX1 [YGR193C] and yHMPu5000034952_Citeromyces_siamensis@Seq_160) or (yHMPu5000034952_Citeromyces_siamensis@Seq_4503 and PDA1 [YER178W] and yHMPu5000034952_Citeromyces_siamensis@Seq_5925 and PDX1 [YGR193C] and Saccharomycopsis_malanga@Seq_1991) or (yHMPu5000034952_Citeromyces_siamensis@Seq_4503 and PDA1 [YER178W] and yHMPu5000034952_Citeromyces_siamensis@Seq_5925 and PDX1 [YGR193C] and LAT1 [YNL071W]) or (yHMPu5000034952_Citeromyces_siamensis@Seq_4503 and PDA1 [YER178W] and yHMPu5000034952_Citeromyces_siamensis@Seq_5925 and PDX1 [YGR193C] and yHMPu5000034952_Citeromyces_siamensis@Seq_160) or (yHMPu5000035675_Kregervanrija_fluxuum@Seq_1289 and Metschnikowia_hamakuensis@Seq_5752 and LPD1 [YFL018C] and PDX1 [YGR193C] and Saccharomycopsis_malanga@Seq_1991) or (yHMPu5000035675_Kregervanrija_fluxuum@Seq_1289 and Metschnikowia_hamakuensis@Seq_5752 and LPD1 [YFL018C] and PDX1 [YGR193C] and LAT1 [YNL071W]) or (yHMPu5000035675_Kregervanrija_fluxuum@Seq_1289 and Metschnikowia_hamakuensis@Seq_5752 and LPD1 [YFL018C] and PDX1 [YGR193C] and yHMPu5000034952_Citeromyces_siamensis@Seq_160) or (yHMPu5000035675_Kregervanrija_fluxuum@Seq_1289 and Metschnikowia_hamakuensis@Seq_5752 and yHMPu5000034631_Martiniozyma_abiesophila@Seq_9182 and PDX1 [YGR193C] and Saccharomycopsis_malanga@Seq_1991) or (yHMPu5000035675_Kregervanrija_fluxuum@Seq_1289 and Metschnikowia_hamakuensis@Seq_5752 and yHMPu5000034631_Martiniozyma_abiesophila@Seq_9182 and PDX1 [YGR193C] and LAT1 [YNL071W]) or (yHMPu5000035675_Kregervanrija_fluxuum@Seq_1289 and Metschnikowia_hamakuensis@Seq_5752 and yHMPu5000034631_Martiniozyma_abiesophila@Seq_9182 and PDX1 [YGR193C] and yHMPu5000034952_Citeromyces_siamensis@Seq_160) or (yHMPu5000035675_Kregervanrija_fluxuum@Seq_1289 and Metschnikowia_hamakuensis@Seq_5752 and yHMPu5000034952_Citeromyces_siamensis@Seq_5925 and PDX1 [YGR193C] and Saccharomycopsis_malanga@Seq_1991) or (yHMPu5000035675_Kregervanrija_fluxuum@Seq_1289 and Metschnikowia_hamakuensis@Seq_5752 and yHMPu5000034952_Citeromyces_siamensis@Seq_5925 and PDX1 [YGR193C] and LAT1 [YNL071W]) or (yHMPu5000035675_Kregervanrija_fluxuum@Seq_1289 and Metschnikowia_hamakuensis@Seq_5752 and yHMPu5000034952_Citeromyces_siamensis@Seq_5925 and PDX1 [YGR193C] and yHMPu5000034952_Citeromyces_siamensis@Seq_160) or (yHMPu5000035675_Kregervanrija_fluxuum@Seq_1289 and Metschnikowia_hamakuensis@Seq_661 and LPD1 [YFL018C] and PDX1 [YGR193C] and Saccharomycopsis_malanga@Seq_1991) or (yHMPu5000035675_Kregervanrija_fluxuum@Seq_1289 and Metschnikowia_hamakuensis@Seq_661 and LPD1 [YFL018C] and PDX1 [YGR193C] and LAT1 [YNL071W]) or (yHMPu5000035675_Kregervanrija_fluxuum@Seq_1289 and Metschnikowia_hamakuensis@Seq_661 and LPD1 [YFL018C] and PDX1 [YGR193C] and yHMPu5000034952_Citeromyces_siamensis@Seq_160) or (yHMPu5000035675_Kregervanrija_fluxuum@Seq_1289 and Metschnikowia_hamakuensis@Seq_661 and yHMPu5000034631_Martiniozyma_abiesophila@Seq_9182 and PDX1 [YGR193C] and Saccharomycopsis_malanga@Seq_1991) or (yHMPu5000035675_Kregervanrija_fluxuum@Seq_1289 and Metschnikowia_hamakuensis@Seq_661 and yHMPu5000034631_Martiniozyma_abiesophila@Seq_9182 and PDX1 [YGR193C] and LAT1 [YNL071W]) or (yHMPu5000035675_Kregervanrija_fluxuum@Seq_1289 and Metschnikowia_hamakuensis@Seq_661 and yHMPu5000034631_Martiniozyma_abiesophila@Seq_9182 and PDX1 [YGR193C] and yHMPu5000034952_Citeromyces_siamensis@Seq_160) or (yHMPu5000035675_Kregervanrija_fluxuum@Seq_1289 and Metschnikowia_hamakuensis@Seq_661 and yHMPu5000034952_Citeromyces_siamensis@Seq_5925 and PDX1 [YGR193C] and Saccharomycopsis_malanga@Seq_1991) or (yHMPu5000035675_Kregervanrija_fluxuum@Seq_1289 and Metschnikowia_hamakuensis@Seq_661 and yHMPu5000034952_Citeromyces_siamensis@Seq_5925 and PDX1 [YGR193C] and LAT1 [YNL071W]) or (yHMPu5000035675_Kregervanrija_fluxuum@Seq_1289 and Metschnikowia_hamakuensis@Seq_661 and yHMPu5000034952_Citeromyces_siamensis@Seq_5925 and PDX1 [YGR193C] and yHMPu5000034952_Citeromyces_siamensis@Seq_160) or (yHMPu5000035675_Kregervanrija_fluxuum@Seq_1289 and PDA1 [YER178W] and LPD1 [YFL018C] and PDX1 [YGR193C] and Saccharomycopsis_malanga@Seq_1991) or (yHMPu5000035675_Kregervanrija_fluxuum@Seq_1289 and PDA1 [YER178W] and LPD1 [YFL018C] and PDX1 [YGR193C] and LAT1 [YNL071W]) or (yHMPu5000035675_Kregervanrija_fluxuum@Seq_1289 and PDA1 [YER178W] and LPD1 [YFL018C] and PDX1 [YGR193C] and yHMPu5000034952_Citeromyces_siamensis@Seq_160) or (yHMPu5000035675_Kregervanrija_fluxuum@Seq_1289 and PDA1 [YER178W] and yHMPu5000034631_Martiniozyma_abiesophila@Seq_9182 and PDX1 [YGR193C] and Saccharomycopsis_malanga@Seq_1991) or (yHMPu5000035675_Kregervanrija_fluxuum@Seq_1289 and PDA1 [YER178W] and yHMPu5000034631_Martiniozyma_abiesophila@Seq_9182 and PDX1 [YGR193C] and LAT1 [YNL071W]) or (yHMPu5000035675_Kregervanrija_fluxuum@Seq_1289 and PDA1 [YER178W] and yHMPu5000034631_Martiniozyma_abiesophila@Seq_9182 and PDX1 [YGR193C] and yHMPu5000034952_Citeromyces_siamensis@Seq_160) or (yHMPu5000035675_Kregervanrija_fluxuum@Seq_1289 and PDA1 [YER178W] and yHMPu5000034952_Citeromyces_siamensis@Seq_5925 and PDX1 [YGR193C] and Saccharomycopsis_malanga@Seq_1991) or (yHMPu5000035675_Kregervanrija_fluxuum@Seq_1289 and PDA1 [YER178W] and yHMPu5000034952_Citeromyces_siamensis@Seq_5925 and PDX1 [YGR193C] and LAT1 [YNL071W]) or (yHMPu5000035675_Kregervanrija_fluxuum@Seq_1289 and PDA1 [YER178W] and yHMPu5000034952_Citeromyces_siamensis@Seq_5925 and PDX1 [YGR193C] and yHMPu5000034952_Citeromyces_siamensis@Seq_160). KEGG R00209; MetaNetX MNXR102425.
- 2 acetyl-CoA <=> acetoacetyl-CoA + CoA in the mitochondrion. acetyl-CoA C-acetyltransferase (EC 2.3.1.9), encoded by ERG10 [YPL028W] or yHAB159_Kazachstania_solicola@Seq_149 or yHMPu5000026142_Citeromyces_matritensis@Seq_4427 or yHMPu5000034947_Ambrosiozyma_philentoma@Seq_1116. MetaNetX MNXR95194.
- H2O + N-formyl-L-kynurenine => formate + H+ + L-kynurenine in the cytoplasm. N-formyl-L-kynurenine amidohydrolase (EC 3.5.1.9), encoded by BNA7 [YDR428C]. KEGG R01959; MetaNetX MNXR99596.
- 5,10-methenyl-THF + H2O => 5-formyltetrahydrofolic acid + H+ in the mitochondrion. tetrahydrofolate aminomethyltransferase (EC 1.4.4.2, 1.8.1.4, 2.1.2.10), encoded by (GCV3 [YAL044C] and GCV1 [YDR019C] and LPD1 [YFL018C] and Hanseniaspora_vinae@Seq_2950) or (GCV3 [YAL044C] and GCV1 [YDR019C] and LPD1 [YFL018C] and Lachancea_waltii@Seq_272) or (GCV3 [YAL044C] and GCV1 [YDR019C] and LPD1 [YFL018C] and GCV2 [YMR189W]) or (GCV3 [YAL044C] and GCV1 [YDR019C] and LPD1 [YFL018C] and yHAB155_Kazachstania_spencerorum@Seq_3771) or (GCV3 [YAL044C] and GCV1 [YDR019C] and yHMPu5000034631_Martiniozyma_abiesophila@Seq_9182 and Hanseniaspora_vinae@Seq_2950) or (GCV3 [YAL044C] and GCV1 [YDR019C] and yHMPu5000034631_Martiniozyma_abiesophila@Seq_9182 and Lachancea_waltii@Seq_272) or (GCV3 [YAL044C] and GCV1 [YDR019C] and yHMPu5000034631_Martiniozyma_abiesophila@Seq_9182 and GCV2 [YMR189W]) or (GCV3 [YAL044C] and GCV1 [YDR019C] and yHMPu5000034631_Martiniozyma_abiesophila@Seq_9182 and yHAB155_Kazachstania_spencerorum@Seq_3771) or (GCV3 [YAL044C] and GCV1 [YDR019C] and yHMPu5000034952_Citeromyces_siamensis@Seq_5925 and Hanseniaspora_vinae@Seq_2950) or (GCV3 [YAL044C] and GCV1 [YDR019C] and yHMPu5000034952_Citeromyces_siamensis@Seq_5925 and Lachancea_waltii@Seq_272) or (GCV3 [YAL044C] and GCV1 [YDR019C] and yHMPu5000034952_Citeromyces_siamensis@Seq_5925 and GCV2 [YMR189W]) or (GCV3 [YAL044C] and GCV1 [YDR019C] and yHMPu5000034952_Citeromyces_siamensis@Seq_5925 and yHAB155_Kazachstania_spencerorum@Seq_3771). MetaNetX MNXR99614.

Subsystem: Glyoxylate and dicarboxylate metabolism